EMBL GEMs Bacillus alkalitelluris 10368: Threonine and Lysine Metabolism
Organism: Bacillus alkalitelluris 10368
14 reactions and 22 genes.
The model file names no subsystems; reactions are grouped by the subsystem or pathway that their identifiers have in BiGG, VMH, KEGG or MetaCyc, so a group may be only a fragment of its pathway.

- L-Aspartate + ATP ⇌ 4-Phospho-L-aspartate + ADP in the cytosol. Aspartate kinase (EC 2.7.2.4), encoded by WP_088075641.1 or WP_088076144.1 or WP_088077238.1.
- L-Aspartate 4-semialdehyde + Nicotinamide adenine dinucleotide phosphate + Phosphate ⇌ 4-Phospho-L-aspartate + H+ + Nicotinamide adenine dinucleotide phosphate - reduced in the cytosol. Aspartate-semialdehyde dehydrogenase (EC 1.2.1.11), encoded by WP_088077917.1.
- L-Allo-threonine + Nicotinamide adenine dinucleotide phosphate ⇌ L-2-Amino-3-oxobutanoate + H+ + Nicotinamide adenine dinucleotide phosphate - reduced in the cytosol. L-allo-threonine dehydrogenase (EC 1.1.1.381), encoded by WP_088074986.1 or WP_088075307.1 or WP_088075372.1.
- L-Homoserine + Nicotinamide adenine dinucleotide phosphate ⇌ L-Aspartate 4-semialdehyde + H+ + Nicotinamide adenine dinucleotide phosphate - reduced in the cytosol. Homoserine dehydrogenase (NADPH) (EC 1.1.1.3), encoded by WP_088076305.1 or WP_088076430.1 or WP_088078003.1.
- L-Aspartate 4-semialdehyde + Pyruvate → 2,3-Dihydrodipicolinate + H+ + 2 H2O in the cytosol. Dihydrodipicolinate synthase, encoded by WP_088075401.1 or WP_088076671.1.
- 2,3-Dihydrodipicolinate + H+ + Nicotinamide adenine dinucleotide phosphate - reduced → Nicotinamide adenine dinucleotide phosphate + 2,3,4,5-Tetrahydrodipicolinate in the cytosol. Dihydrodipicolinate reductase (NADPH) (EC 1.3.1.26), encoded by WP_088075109.1.
- H2O + Succinyl-CoA + 2,3,4,5-Tetrahydrodipicolinate → Coenzyme A + N-Succinyl-2-L-amino-6-oxoheptanedioate in the cytosol. Tetrahydrodipicolinate succinylase (EC 2.3.1.117), encoded by WP_088076477.1.
- 2-Oxoglutarate + N-Succinyl-LL-2,6-diaminoheptanedioate ⇌ L-Glutamate + N-Succinyl-2-L-amino-6-oxoheptanedioate in the cytosol. Succinyldiaminopimelate transaminase (EC 2.6.1.17), no gene assigned.
- ATP + L-Homoserine → ADP + H+ + O-Phospho-L-homoserine in the cytosol. Homoserine kinase (EC 2.7.1.39), encoded by WP_088076303.1.
- H2O + O-Phospho-L-homoserine → Phosphate + L-Threonine in the cytosol. Threonine synthase (EC 4.2.3.1), encoded by WP_088076302.1.
- H2O + N-Succinyl-LL-2,6-diaminoheptanedioate → LL-2,6-Diaminoheptanedioate + Succinate in the cytosol. Succinyl-diaminopimelate desuccinylase (EC 3.5.1.18), encoded by WP_088074063.1 or WP_088076267.1 or WP_088077714.1.
- LL-2,6-Diaminoheptanedioate ⇌ Meso-2,6-Diaminoheptanedioate in the cytosol. Diaminopimelate epimerase (EC 5.1.1.7), encoded by WP_088076366.1.
- Meso-2,6-Diaminoheptanedioate + H+ → CO2 + L-Lysine in the cytosol. Diaminopimelate decarboxylase (EC 4.1.1.20), encoded by WP_088075015.1.
- H+ + L-Lysine → 1,5-Diaminopentane + CO2 in the cytosol. Lysine decarboxylase (EC 4.1.1.18), encoded by WP_088077451.1.